Organism: Cardinalis cardinalis. Proteins placed by automatic annotation (unreviewed entries).

Sub-pathway: (R)-lactate from methylglyoxal
Step 1 of 2: lactoylglutathione lyase (EC 4.4.1.5). Genes: Glo1 (CARCAR_R08507, A0A7K5LVE7)
  (R)-S-lactoylglutathione = methylglyoxal + glutathione [RHEA:19069]

Pathway: methylglyoxal degradation (secondary metabolite metabolism) in Cardinalis cardinalis.
